Pathway: Atrazine degradation - Pandoraea pnomenusa RB38
KEGG pathway ppno00791
Organism: Pandoraea pnomenusa RB38 (Prokaryotes > Bacteria > Betaproteobacteria > Pandoraea)
Derived from the reference map by orthology, which does not show that the pathway is active here.
Class: Metabolism > Xenobiotics biodegradation and metabolism

## Reactions
Urea => CO2. Urea + H2O <=> CO2 + 2 Ammonia (R00131, EC 3.5.1.5). Catalysed by urease subunit alpha: ureC (DA70_14945); urease subunit beta: ureB (DA70_14940); urease subunit gamma: ureA (DA70_14930).
Urea => HCO3-. Urea + 2 H2O <=> HCO3- + 2 Ammonia (R13420, EC 3.5.1.5). Catalysed by urease subunit alpha: ureC; urease subunit beta: ureB; urease subunit gamma: ureA.
1-Carboxybiuret => Urea-1,3-dicarboxylate. 1-Carboxybiuret + H2O <=> Urea-1,3-dicarboxylate + Ammonia (R12333, EC 3.5.1.131). Catalysed by 1-carboxybiuret hydrolase: DA70_11690.
